A KEGG organism pathway
Organism: Desulfotalea psychrophila (Prokaryotes > Bacteria > Thermodesulfobacteriota > Desulfotalea)
Genes are placed on KEGG's reference pathway by orthology. The organism may not use every step.

Interactions and regulation (reference wiring, genes placed by orthology)
- Orthophosphate is linked to the complex of DP1229 [pstB]/DP1880 [pstB] + DP1230 [pstA]/DP1882 [pstA] + DP1231 [pstC]/DP1883 [pstC] + DP1232 [pstS]/DP1881 [pstS] (relation type not given).
- Molybdate/Tungstate is linked to the complex of DP0563 [wtpC] + DP0562 [wtpB] + DP0561 [wtpA] (relation type not given).
- Tungstate is linked to the complex of DP0329 [tupC] + DP0330 [tupB] + DP0331 [tupA] (relation type not given).
- L-Glutamine is linked to the complex of DP1984 [glnQ] + DP1983 [glnP] + DP1982 [glnH] (relation type not given).
- Alkanesulfonate is linked to the complex of DP1363 [ssuB] + DP1364 [ssuC] + DP1365 [ssuA] (relation type not given).
- 4-Amino-5-hydroxymethyl-2-methylpyrimidine/N-Formyl-4-amino-5-aminomethyl-2-methylpyrimidine is linked to the complex of DP0500 [thiZ] + DP0501 [thiX] + DP0502 [thiY] (relation type not given).
- Fe3+ is linked to the complex of DP1394 [afuC] + DP1395 [afuB] + DP1396 [afuA] (relation type not given).
- Molybdate is linked to the complex of DP0345 [modF] + DP0455 [modC]/DP0466 [modC]/DP1352 [modC] + DP0456 [modB]/DP0464 [modB]/DP1351 [modB] + DP0457 [modA]/DP0465 [modA]/DP1350 [modA] (relation type not given).
- L-Amino acid is linked to the complex of DP1437 [aapP] + DP1436 [aapM] + DP1435 [aapQ] + DP1434 [aapJ] (relation type not given).
- Lipoprotein is linked to the complex of DP1627 [lolD] + DP1628 [lolC_E_F] (relation type not given).
- Lipopolysaccharide is linked to the complex of DP0441 [lptB] + DP1168 [lptG] + DP2583 [lptF] (relation type not given).
- Betaine/Choline/L-Proline is linked to the complex of DP0206 [proV] + DP0207 [proW] + DP0208 [proX] (relation type not given).
- L-Valine/L-Leucine/L-Isoleucine is linked to the complex of DP1271 [livF]/DP2486 [livF] + DP1270 [livG]/DP2487 [livG] + DP1269 [livM]/DP2488 [livM] + DP1268 [livH]/DP2489 [livH] + DP2194 [livK]/DP2490 [livK] (relation type not given).
- Phospholipid is linked to the complex of DP2287 [mlaF] + DP2288 [mlaE] + DP2285 [mlaC] + DP2286 [mlaD] (relation type not given).
- Adenosine/Inosine/Uridine is linked to the complex of DP0677 [bmpA] + DP0679 [nupC] + DP0681 [nupA] + DP0678 [nupB] (relation type not given).
- Zinc cation is linked to the complex of DP3061 [znuC] + DP3062 [znuB] + DP3060 [znuA] (relation type not given).
- Cobalt ion is linked to the complex of DP0757 [cbiQ] + DP0760 [cbiM] + DP0756 [cbiO] (relation type not given).
- Nickel is linked to the complex of DP0757 [cbiQ] + DP0760 [cbiM] + DP0756 [cbiO] + DP0156 [cbiK]/DP0758 [cbiK] (relation type not given).

Genes
- DP0331: conserved hypothetical protein [K05772]
- DP0330: related to ABC transporter, permease protein [K05773]
- DP0329: related to ABC transporter, ATP-binding protein [K06857; EC 7.3.2.6]
- DP0561: related to ABC-transporter, periplasmic substrate-binding protein [K15495]
- DP0562: related to sulfate ABC transporter, permease protein [K15496]
- DP0563: related to ABC transporter, ATP-binding protein [K15497; EC 7.3.2.5, 7.3.2.6]
- DP1365: hypothetical protein [K15553]
- DP1364: probable ABC transporter, permease protein [K15554]
- DP1363: probable ABC transporter, ATP-binding protein [K15555; EC 7.6.2.14]
- DP0502: conserved hypothetical protein [K15598]
- DP0501: probable ABC transporter, permease protein [K15599]
- DP0500: probable ABC transporter, ATP-binding protein [K15600]
- DP0457: probable molybdenum ABC transporter, substrate binding periplasmic protein (ModA) [K02020]
- DP0465: related to molybdenum ABC transporter, periplasmic substrate binding protein [K02020]
- DP1350: related to molybdenum ABC-transporter, periplasmic substrate-binding protein [K02020]
- DP0456: probable molybdenum ABC transporter, permease protein (ModB) [K02018]
- DP0464: related to molybdenum ABC-transporter, permease protein (ModB) [K02018]
- DP1351: related to molybdenum ABC transporter, permease protein [K02018]
- DP0455: probable molybdenum ABC-transporter, ATP-binding protein (ModC) [K02017; EC 7.3.2.5]
- DP0466: probable molybdenum ABC-transporter, ATP-binding protein [K02017; EC 7.3.2.5]
- DP1352: related to ABC transporter, ATP-binding protein [K02017; EC 7.3.2.5]
- DP0345: probable molybdenum ABC transporter, ATP-binding protein (ModF) [K05776]
- DP1396: related to iron(III) ABC transporter, periplasmic binding protein [Precursor] [K02012]
- DP1395: related to iron(III) ABC transporter, permease protein (HitB) [K02011]
- DP1394: related to putrescine ABC transporter, ATP-binding protein (PotG) [K02010; EC 7.2.2.7]
- DP0208: probable glycine betaine/L-proline binding protein (ProX) [K02002]
- DP0207: probable glycine betaine/L-proline transport system permease protein (ProW) [K02001]
- DP0206: probable glycine betaine/L-proline transport ATP-binding protein (ProV) [K02000; EC 7.6.2.9]
- DP2285: hypothetical protein [K07323]
- DP2286: conserved hypothetical protein [K02067]
- DP2288: related to toluene ABC-transporter, permease protein [K02066]
- DP2287: related to ABC transporter, ATP-binding protein [K02065]
- DP0677: conserved hypothetical protein [K07335]
- DP0678: probable sugar ABC transporter, permease protein [K23535]
- DP0679: probable sugar ABC transporter, permease protein [K23536]
- DP0681: probable sugar ABC transporter, ATP-binding protein [K23537]
- DP1232: related to phosphate ABC transporter, periplasmic substrate binding protein [K02040]
- DP1881: related to phosphate ABC transporter, periplasmic binding protein [K02040]
- DP1231: related to phosphate ABC-transporter, permease protein [K02037]
- DP1883: related to phosphate ABC transporter, permease protein (PstC) [K02037]
- DP1230: related to phosphate ABC-transporter, permease protein [K02038]
- DP1882: probable phosphate ABC transporter, permease protein (PstA) [K02038]
- DP1229: probable phosphate ABC-transporter, ATP binding protein [K02036; EC 7.3.2.1]
- DP1880: probable phosphate ABC transporter, ATP-binding protein (PstB) [K02036; EC 7.3.2.1]
- DP1982: probable glutamine ABC-transporter, periplasmic substrate-binding protein (GlnH) [K10036]
- DP1983: probable glutamine ABC-transporter, permease protein (GlnP) [K10037]
- DP1984: probable glutamine ABC-transporter, ATP-binding protein (GlnQ) [K10038; EC 7.4.2.1]
- DP1434: probable amino acid ABC transporter, periplasmic substrate-binding protein [K09969]
- DP1435: probable amino acid ABC transporter, permease protein [K09970]
- DP1436: probable amino acid ABC transporter, permease protein [K09971]
- DP1437: probable amino acid ABC transporter, ATP-binding protein [K09972; EC 7.4.2.1]
- DP2194: related to branched-chain amino acid ABC transporter, periplasmic substrate binding protein [K01999]
- DP2490: probable high-affinity branched-chain amino acid ABC-transporter, periplasmic substrate-binding protein [Precursor] [K01999]
- DP1268: probable high-affinity branched-chain amino acid ABC transporter, permease protein [K01997]
- DP2489: probable high-affinity branched-chain amino acid ABC-transporter, permease protein (BraD) [K01997]
- DP1269: probable high-affinity branched-chain amino acid ABC transporter, permease protein [K01998]
- DP2488: probable high-affinity branched-chain amino acid ABC transporter, permease protein [K01998]
- DP1270: probable high-affinity branched-chain amino acid ABC transporter, ATP-binding protein [K01995]
- DP2487: probable high-affinity branched-chain amino acid ABC transporter, ATP-binding protein [K01995]
- DP1271: probable high-affinity branched-chain amino acid ABC transporter, ATP-binding protein [K01996]
- DP2486: probable high-affinity branched-chain amino acid ABC transporter, ATP-binding protein [K01996]
- DP3060: related to Mn/Zn ABC transporter, periplasmic solute binding protein [K09815]
- DP3062: probable Mn/Zn ABC transporter, permease [K09816]
- DP3061: related to Mn/Zn ABC transporter, ATP-binding protein [K09817; EC 7.2.2.20]
- DP0760: probable cobalt membrane transporter (CbiM) [K02007]
- DP0757: hypothetical membrane protein [K02008]
- DP0756: probable ABC transporter, ATP-binding protein [K02006]
- DP0156: hypothetical protein [K10094]
- DP0758: conserved hypothetical protein [K10094]
- DP0157: unknown protein [K16915]
- DP0759: unknown protein [K16915]
- DP1628: related to lipoprotein releasing system transmembrane protein (LolC) [K09808]
- DP1627: related to lipoprotein releasing system ATP-binding protein (LolD) [K09810; EC 7.6.2.-]
- DP2583: hypothetical protein [K07091]
- DP1168: unknown protein [K11720]
- DP0441: probable ABC transporter, ATP-binding protein [K06861; EC 7.5.2.5]
- DP2554: related to cell division protein (FtsX) [K09811]
- DP2553: probable cell division ATP-binding protein (FtsE) [K09812]
- DP2634: related to ABC-transporter, ATP-binding protein [K11085; EC 7.5.2.6]
- DP0080: related to ABC transporter, multidrug resistance-like ATP-binding protein (MdlA) [K18889]
- DP0081: related to ABC transporter, ATP-binding protein [K18890]
- DP0513: related to toxin secretion ATP-binding protein [K12541]
- DP2108: related to ATP-binding secretion protein [K12541]

Name of this pathway: ABC transporters - Desulfotalea psychrophila
KEGG pathway dps02010
Class: Environmental Information Processing > Membrane transport
